One subsystem of EMBL GEMs Aestuariivita boseongensis BS B2, a genome-scale metabolic model of Aestuariivita boseongensis BS B2: 68 reactions and 4 genes.
The model file names no subsystems; reactions are grouped by the subsystem or pathway that their identifiers have in BiGG, VMH, KEGG or MetaCyc, so a group may be only a fragment of its pathway.

1. 23cAMP transport via diffusion (extracellular to periplasm)
   2',3'-Cyclic AMP [extracellular space] <-> 2',3'-Cyclic AMP [periplasm]

2. 23cCMP transport via diffusion (extracellular to periplasm)
   2',3'-Cyclic CMP [extracellular space] <-> 2',3'-Cyclic CMP [periplasm]

3. 23cGMP transport via diffusion (extracellular to periplasm)
   2',3'-Cyclic GMP [extracellular space] <-> 2',3'-Cyclic GMP [periplasm]

4. 23cUMP transport via diffusion (extracellular to periplasm)
   2',3'-Cyclic UMP [extracellular space] <-> 2',3'-Cyclic UMP [periplasm]

5. LalaDgluMdap (tripeptide) transport via diffusion (extracellular to periplasm)
   L-alanine-D-glutamate-meso-2,6-diaminoheptanedioate [extracellular space] <-> L-alanine-D-glutamate-meso-2,6-diaminoheptanedioate [periplasm]

6. Acetate transport via diffusion (extracellular to periplasm)
   Acetate [extracellular space] <-> Acetate [periplasm]
   Genes: WP_050928285.1 or WP_050930758.1

7. Agmatine transport via diffusion (extracellular to periplasm)
   Agmatine [extracellular space] <-> Agmatine [periplasm]

8. GlcNAc-anhMurNAc transport via diffusion (extracellular to periplasm)
   N-Acetyl-D-glucosamine(anhydrous)N-Acetylmuramic acid [extracellular space] <-> N-Acetyl-D-glucosamine(anhydrous)N-Acetylmuramic acid [periplasm]

9. L-aspartate transport via diffusion (extracellular to periplasm)
   L-Aspartate [extracellular space] <-> L-Aspartate [periplasm]

10. Butyrate transport via diffusion (extracellular to periplasm)
   Butyrate (n-C4:0) [extracellular space] <-> Butyrate (n-C4:0) [periplasm]
   Genes: WP_050928285.1 or WP_050930758.1

11. Calcium (Ca+2) transport via diffusion (extracellular to periplasm), EC 3.6.3.8
   Calcium [extracellular space] <-> Calcium [periplasm]
   Genes: WP_050928285.1 or WP_050930758.1

12. Choline transport via diffusion (extracellular to periplasm)
   Choline [extracellular space] <-> Choline [periplasm]

13. Chloride (Cl-1) transport via diffusion (extracellular to periplasm)
   Chloride [extracellular space] <-> Chloride [periplasm]
   Genes: WP_050928285.1 or WP_050930758.1

14. CO2 transport via diffusion (extracellular to periplasm)
   CO2 [extracellular space] <-> CO2 [periplasm]
   Genes: WP_050928285.1 or WP_050930758.1

15. Cobalt (Co+2) transport via diffusion (extracellular to periplasm)
   Co2+ [extracellular space] <-> Co2+ [periplasm]
   Genes: WP_050928285.1 or WP_050930758.1

16. Copper (Cu+2) transport via diffusion (extracellular to periplasm)
   Cu2+ [extracellular space] <-> Cu2+ [periplasm]
   Genes: WP_050928285.1 or WP_050930758.1

17. Copper (Cu+1) transport via diffusion (extracellular to periplasm)
   Cu+ [extracellular space] <-> Cu+ [periplasm]
   Genes: WP_050928285.1 or WP_050930758.1

18. L-cysteine transport via diffusion (extracellular to periplasm)
   L-Cysteine [extracellular space] <-> L-Cysteine [periplasm]

19. Cytidine transport via diffusion (extracellular to periplasm)
   Cytidine [extracellular space] <-> Cytidine [periplasm]

20. Decanoate transport via diffusion (extracellular to periplasm)
   Decanoate (n-C10:0) [extracellular space] <-> Decanoate (n-C10:0) [periplasm]

21. Ethanol transport via diffusion (extracellular to periplasm)
   Ethanol [extracellular space] <-> Ethanol [periplasm]
   Genes: WP_050928285.1 or WP_050930758.1

22. Iron (II) transport via diffusion (extracellular to periplasm)
   Fe2+ [extracellular space] <-> Fe2+ [periplasm]
   Genes: WP_050928285.1 or WP_050930758.1

23. Iron (III) transport via diffusion (extracellular to periplasm)
   Fe3+ [extracellular space] <-> Fe3+ [periplasm]
   Genes: WP_050928285.1 or WP_050930758.1

24. Formate transport via diffusion (extracellular to periplasm)
   Formate [extracellular space] <-> Formate [periplasm]
   Genes: WP_050928285.1 or WP_050930758.1

25. Glycero-3-phosphocholine transport via diffusion (extracellular to periplasm)
   Sn-Glycero-3-phosphocholine [extracellular space] <-> Sn-Glycero-3-phosphocholine [periplasm]

26. Glycero-3-phospho-1-inositol transport via diffusion (extracellular to periplasm)
   Sn-Glycero-3-phospho-1-inositol [extracellular space] <-> Sn-Glycero-3-phospho-1-inositol [periplasm]

27. Glycerophosphserine transport via diffusion (extracellular to periplasm)
   Glycerophosphoserine [extracellular space] <-> Glycerophosphoserine [periplasm]

28. Glucose transport via diffusion (extracellular to periplasm)
   D-Glucose [extracellular space] <-> D-Glucose [periplasm]

29. D-glucuronat transport via diffusion (extracellular to periplasm)
   D-Glucuronate [extracellular space] <-> D-Glucuronate [periplasm]
   Genes: WP_050928285.1 or WP_050930758.1

30. Glycine betaine transport via diffusion (extracellular to periplasm)
   Glycine betaine [extracellular space] <-> Glycine betaine [periplasm]

31. Glycerol-2-phosphate transport via diffusion (extracellular to periplasm)
   Glycerol 2-phosphate [extracellular space] <-> Glycerol 2-phosphate [periplasm]

32. Glycerol transport via diffusion (extracellular to periplasm)
   Glycerol [extracellular space] <-> Glycerol [periplasm]
   Genes: WP_050928285.1 or WP_050930758.1

33. Glycine transport via diffusion (extracellular to periplasm)
   Glycine [extracellular space] <-> Glycine [periplasm]

34. Guanosine transport via diffusion (extracellular to periplasm)
   Guanosine [extracellular space] <-> Guanosine [periplasm]

35. Glutathione transport via diffusion (extracellular to periplasm)
   Reduced glutathione [extracellular space] <-> Reduced glutathione [periplasm]

36. H2O transport via diffusion (extracellular to periplasm)
   H2O [extracellular space] <-> H2O [periplasm]
   Genes: WP_050928285.1 or WP_050929852.1 or WP_050930758.1 or WP_050932028.1 (can also be spontaneous)

37. Hydrogen transport via diffusion (extracellular to periplasm)
   H2 [extracellular space] <-> H2 [periplasm]
   Genes: WP_050928285.1 or WP_050930758.1

38. Proton transport via diffusion (extracellular to periplasm)
   H+ [extracellular space] <-> H+ [periplasm]
   Genes: WP_050928285.1 or WP_050930758.1

39. Hexanoate transport via diffusion (extracellular to periplasm)
   Hexanoate (n-C6:0) [extracellular space] <-> Hexanoate (n-C6:0) [periplasm]

40. Hypoxanthine transport via diffusion (extracellular to periplasm)
   Hypoxanthine [extracellular space] <-> Hypoxanthine [periplasm]
   Genes: WP_050928285.1 or WP_050930758.1

41. L-isoleucine transport via diffusion (extracellular to periplasm)
   L-Isoleucine [extracellular space] <-> L-Isoleucine [periplasm]
   Genes: WP_050928285.1 or WP_050930758.1

42. Indole transport via diffusion (extracellular to periplasm)
   Indole [extracellular space] <-> Indole [periplasm]

43. Potassium transport via diffusion (extracellular to periplasm)
   Potassium [extracellular space] <-> Potassium [periplasm]
   Genes: WP_050928285.1 or WP_050930758.1

44. L-leucine transport via diffusion (extracellular to periplasm)
   L-Leucine [extracellular space] <-> L-Leucine [periplasm]
   Genes: WP_050928285.1 or WP_050930758.1

45. L-lysine transport via diffusion (extracellular to periplasm)
   L-Lysine [extracellular space] <-> L-Lysine [periplasm]
   Genes: WP_050928285.1 or WP_050930758.1

46. Methanol transport via diffusion (extracellular to periplasm)
   Methanol [extracellular space] <-> Methanol [periplasm]
   Genes: WP_050928285.1 or WP_050930758.1

47. L-methionine transport via diffusion (extracellular to periplasm)
   L-Methionine [extracellular space] <-> L-Methionine [periplasm]

48. Magnesium (Mg+2) transport via diffusion (extracellular to periplasm)
   Magnesium [extracellular space] <-> Magnesium [periplasm]
   Genes: WP_050928285.1 or WP_050930758.1

49. Manganese (Mn+2) transport via diffusion (extracellular to periplasm)
   Mn2+ [extracellular space] <-> Mn2+ [periplasm]
   Genes: WP_050928285.1 or WP_050930758.1

50. Molybdate transport via diffusion (extracellular to periplasm)
   Molybdate [extracellular space] <-> Molybdate [periplasm]
   Genes: WP_050928285.1 or WP_050930758.1

51. Methanesulfonate transport via diffusion (extracellular to periplasm)
   Methanesulfonate [extracellular space] <-> Methanesulfonate [periplasm]
   Genes: WP_050928285.1 or WP_050930758.1

52. Nicotinic acid transport via diffusion (extracellular to periplasm)
   Nicotinate [extracellular space] <-> Nicotinate [periplasm]

53. Sodium transport via diffusion (extracellular to periplasm)
   Sodium [extracellular space] <-> Sodium [periplasm]
   Genes: WP_050928285.1 or WP_050930758.1

54. Ammonia transport via diffusion (extracellular to periplasm)
   Ammonium [extracellular space] <-> Ammonium [periplasm]
   Genes: WP_050928285.1 or WP_050930758.1 (can also be spontaneous)

55. Nickel transport via diffusion (extracellular to periplasm)
   Nickel [extracellular space] <-> Nickel [periplasm]
   Genes: WP_050928285.1 or WP_050930758.1

56. Nitrite transport via diffusion (extracellular to periplasm)
   Nitrite [extracellular space] <-> Nitrite [periplasm]
   Genes: WP_050928285.1 or WP_050930758.1

57. Nitrate transport via diffusion (extracellular to periplasm)
   Nitrate [extracellular space] <-> Nitrate [periplasm]
   Genes: WP_050928285.1 or WP_050930758.1

58. Octanoate transport via diffusion (extracellular to periplasm)
   Octanoate (n-C8:0) [extracellular space] <-> Octanoate (n-C8:0) [periplasm]

59. Phosphate transport via diffusion (extracellular to periplasm)
   Phosphate [extracellular space] <-> Phosphate [periplasm]
   Genes: WP_050928285.1 or WP_050930758.1

60. Propionate transport via diffusion
   Propionate (n-C3:0) [extracellular space] <-> Propionate (n-C3:0) [periplasm]
   Genes: WP_050928285.1 or WP_050930758.1

61. L-Prolinylglycine transport via diffusion (extracellular to periplasm)
   L-Prolinylglycine [extracellular space] <-> L-Prolinylglycine [periplasm]

62. Pyruvate transport via diffusion (extracellular to periplasm)
   Pyruvate [extracellular space] <-> Pyruvate [periplasm]
   Genes: WP_050928285.1 or WP_050930758.1

63. Ribose transport via diffusion (extracellular to periplasm)
   D-Ribose [extracellular space] <-> D-Ribose [periplasm]

64. Sulfate transport via diffusion (extracellular to periplasm)
   Sulfate [extracellular space] <-> Sulfate [periplasm]
   Genes: WP_050928285.1 or WP_050930758.1

65. Taurine transport via diffusion (extracellular to periplasm)
   Taurine [extracellular space] <-> Taurine [periplasm]
   Genes: WP_050928285.1 or WP_050930758.1

66. Urea transport via diffusion (extracellular to periplasm)
   Urea [extracellular space] <-> Urea [periplasm]

67. L-valine transport via diffusion (extracellular to periplasm)
   L-Valine [extracellular space] <-> L-Valine [periplasm]
   Genes: WP_050928285.1 or WP_050930758.1

68. Zinc (Zn+2) transport via diffusion (extracellular to periplasm)
   Zinc [extracellular space] <-> Zinc [periplasm]
   Genes: WP_050928285.1 or WP_050930758.1

Genes: WP_050928285.1, WP_050930758.1, WP_050929852.1, WP_050932028.1

Subsystem: Transport, Outer Membrane Porin